Organism: Eubucco bourcierii. Proteins placed by automatic annotation (unreviewed entries).

Member: 3-hydroxyisobutyryl-CoA hydrolase (EC 3.1.2.4). Genes: Hibch (EUBBOU_R02739, A0A7K8XPI5)
  3-hydroxy-2-methylpropanoyl-CoA + H2O = 3-hydroxy-2-methylpropanoate + CoA + H(+) [RHEA:20888]

Pathway: L-valine degradation (amino-acid degradation) in Eubucco bourcierii.
